Organism: Carpinus fangiana
Source: MapMan bin assignment (PLAZA 5.0)

Genes assigned to this bin (2):
- Cfa011122
- Cfa023102

MapMan bin: Protein translocation > nucleus > nucleocytoplasmic transport > nuclear pore complex (NPC) > central subcomplex > nucleoporin (NUP62)
Identifier: 23.5.1.1.6.2
Parent bin: Protein translocation > nucleus > nucleocytoplasmic transport > nuclear pore complex (NPC) > central subcomplex
